Carbohydrate-active enzymes of one genome, by CAZy family (locus or protein name [GenBank protein]).
Glycoside Hydrolases (GH) in 47 proteins; GlycosylTransferases (GT) in 43 proteins; Carbohydrate Esterases (CE) in 3 proteins; Carbohydrate-Binding Modules (CBM) in 12 proteins

GH1
  AU26_20980 [AHP08754.1]
  AU26_16840 [AHP08054.1]
GH3
  AU26_10655 [AHP07000.1]
  AU26_12540 [AHP07324.1]
GH4
  AU26_09990 [AHP06888.1]
  AU26_23855 [AHP09215.1]
GH8
  AU26_20045 [AHP08597.1]
GH13
  AU26_24590 [AHP09345.1]
  AU26_06080 [AHP06214.1]
  AU26_20340 (MalS) [AHP08647.1]
  AU26_08675 [AHP06653.1]
GH18+CBM5
  AU26_00095 [AHP05208.1]
GH19
  AU26_11280 [AHP07106.1]
  AU26_06730 (fragment) [AHP06326.1]
GH19+CBM73
  AU26_01370 [AHP05427.1]
GH23
  AU26_14820 [AHP07701.1]
  AU26_25385 [AHP09466.1]
  AU26_07180 (EmtA) [AHP06398.1]
  AU26_15845 [AHP07877.1]
  AU26_17220 (MltC) [AHP08115.1]
GH23+CBM50+CBM50
  AU26_01505 (MltD) [AHP05448.1]
GH24
  AU26_19970 (fragment) [AHP08585.1]
  AU26_06640 [AHP06312.1]
GH31
  AU26_00230 [AHP05231.1]
  AU26_22325 [AHP08967.1]
  AU26_20810 [AHP08732.1]
GH33
  AU26_10405 [AHP06960.1]
GH37
  AU26_19960 (TreF) [AHP08583.1]
  AU26_07195 (TreA) [AHP06401.1]
GH43
  AU26_00885 [AHP05340.1]
GH73
  AU26_20330 [AHP08646.1]
  AU26_10810 (FlgJ) [AHP07027.1]
GH77
  AU26_19485 (MalQ) [AHP08496.1]
GH102
  AU26_16480 (MltA) [AHP07992.1]
GH103
  AU26_15590 [AHP07829.1]
GH105
  AU26_06365 [AHP06261.1]
GH108
  AU26_08135 [AHP06555.1]
  AU26_00085 [AHP05206.1]
GH127
  AU26_20420 [AMJ26974.1]
GH186
  AU26_10990 (MdoG) [AHP07059.1]
  AU26_08320 (MdoD) [AHP06588.1]
GHnc
  AU26_21100 [AHP08772.1]
GT1
  AU26_15250 [AHP07775.1]
GT2
  AU26_12115 [AHP07245.1]
  AU26_03015 [AHP05713.1]
  AU26_10985 [AHP07058.1]
  AU26_20055 (BcsA) [AHP08599.1]
  AU26_12265 [AHP07274.1]
  AU26_20590 [AHP08691.1]
  AU26_12245 [AHP07270.1]
  AU26_13215 [AHP07438.1]
  AU26_12105 [AHP07243.1]
  AU26_13780 (short fragment) [AHP07533.1]
GT4
  AU26_20650 [AHP08703.1]
  AU26_20665 [AHP08706.1]
  AU26_20625 [AHP08698.1]
  AU26_12110 [AHP07244.1]
  AU26_12190 [AHP07259.1]
  AU26_12220 [AHP07265.1]
GT5
  AU26_19590 (GlgA) [AHP08517.1]
GT8
  AU26_20645 [AHP08702.1]
  AU26_20640 [AHP08701.1]
GT9
  AU26_20615 [AHP08696.1]
  AU26_20610 [AHP08695.1]
  AU26_20670 [AHP08707.1]
GT19
  AU26_01350 (LpxB) [AHP05423.1]
GT20
  AU26_06270 [AHP06245.1]
GT26
  AU26_21800 [AHP08890.1]
GT28
  AU26_00765 (MurG) [AHP05319.1]
GT30
  AU26_20675 [AHP08708.1]
GT35
  AU26_19490 [AHP08497.1]
  AU26_19585 [AHP08516.1]
GT51
  AU26_14600 [AHP07663.1]
  AU26_18415 (MtgA) [AHP08317.1]
  AU26_19370 (MrcA) [AHP08476.1]
  AU26_01135 (MrcB) [AHP05382.1]
GT56
  AU26_21790 [AHP08888.1]
GT73
  AU26_20630 [AHP08699.1]
GT83
  AU26_13230 (ArnT) [AHP07441.1]
GT119
  AU26_00760 [AHP05318.1]
  AU26_03430 [AHP05787.1]
GT120
  AU26_21795 [AHP08889.1]
GT121
  AU26_20620 [AHP08697.1]
GTnc
  AU26_12255 [AHP07272.1]
  AU26_23130 [AHP09097.1]
CE8
  AU26_04215 [AHP05907.1]
CE9
  AU26_03685 (NagA) [AHP05822.1]
CE11
  AU26_00795 (LpxC) [AHP05325.1]
CBM34+GH13
  AU26_02175 [AHP05563.1]
CBM48+GH13
  AU26_08670 [AHP06652.1]
  AU26_08680 [AHP06654.1]
  AU26_19605 [AHP08520.1]
  AU26_19600 [AHP08519.1]
CBM50
  AU26_16090 (NlpD) [AHP07923.1]
  AU26_16765 [AHP08040.1]
  AU26_06475 [AHP06282.1]
  AU26_15370 [AHP07796.1]

Name of this entry: Salmonella enterica subsp. enterica serovar Enteritidis str. SA19992322.